Target: hsa-miR-1539
Organism: Homo sapiens
Evidence: text mining, prediction, high-throughput screens or automatic expansion of pathway diagrams; not curated as such by hand
Identifier: MIMAT0007401

Text-mined or predicted regulation:
- Transcription factors without a cited paper, each regulates transcription of hsa-miR-1539: CEBPB [ENCODE]